Tetrahydrofolate interconversion in Rhizobium johnstonii 3841

Class: One-carbon metabolism. Proteins placed by automatic annotation (unreviewed entries).

Member: methylenetetrahydrofolate reductase (NADH) (EC 1.5.1.54); methylenetetrahydrofolate reductase [NAD(P)H] (EC 1.5.1.20). Genes: pRL90256 (Q1M8V4), metF (RL3331, Q1ME09)
  (6S)-5-methyl-5,6,7,8-tetrahydrofolate + NAD(+) = (6R)-5,10-methylene-5,6,7,8-tetrahydrofolate + NADH + H(+) [RHEA:19821]
